A KEGG organism pathway
Organism: Marinomonas profundi (Prokaryotes > Bacteria > other Gammaproteobacteria > Marinomonas)
The steps and any description are KEGG's general ones. This genome's genes are matched to them by orthology.

Reactions
Phenylpyruvate <=> L-Phenylalanine. L-Phenylalanine + 2-Oxoglutarate <=> Phenylpyruvate + L-Glutamate (R00694, EC 2.6.1.1, 2.6.1.57, 2.6.1.9). Catalysed by aspartate aminotransferase: J8N69_11835; histidinol-phosphate aminotransferase: J8N69_12335; aromatic-amino-acid transaminase: J8N69_07765.
D-Phenylalanine => Phenylpyruvate. D-Phenylalanine + H2O + Quinone <=> Phenylpyruvate + Ammonia + Hydroquinone (R01374, EC 1.4.5.1). Catalysed by D-amino-acid dehydrogenase: J8N69_04715.
L-Phenylalanine => 2-Phenylacetamide. L-Phenylalanine + Oxygen <=> 2-Phenylacetamide + CO2 (R00698, EC 1.11.1.21). Catalysed by catalase-peroxidase: katG (J8N69_01210).

This pathway is Phenylalanine metabolism - Marinomonas profundi.
KEGG pathway mprf00360
Class: Metabolism > Amino acid metabolism
